A KEGG organism pathway
Organism: Candidatus Pelagisphaera phototrophica (Prokaryotes > Bacteria > Verrucomicrobiota > Pelagisphaera)
Genes are placed on KEGG's reference pathway by orthology. The organism may not use every step.

Reactions
  UDP-glucose => UDP-glucuronate. UDP-glucose + H2O + 2 NAD+ <=> UDP-glucuronate + 2 NADH + 2 H+ (R00286, EC 1.1.1.22). Catalysed by UDPglucose 6-dehydrogenase: GA004_13270.
  L-Gulonate <=> L-Gulono-1,4-lactone. L-Gulono-1,4-lactone + H2O <=> L-Gulonate (R02933, EC 3.1.1.17). Catalysed by gluconolactonase: GA004_00890, GA004_04540, GA004_07740, GA004_11615, GA004_12270, GA004_13125.
  L-Ribulose 5-phosphate <=> D-Xylulose 5-phosphate (R05850, EC 5.1.3.4). Catalysed by L-ribulose-5-phosphate 4-epimerase: araD (GA004_11740).
  myo-Inositol => D-Glucuronate. myo-Inositol + Oxygen <=> D-Glucuronate + H2O (R01184, EC 1.13.99.1). Catalysed by inositol oxygenase: GA004_00210.
  D-Glucuronolactone <=> D-Glucarate. D-Glucuronolactone + NAD+ + 2 H2O <=> D-Glucarate + NADH + H+ (R02957, EC 1.2.1.3). Catalysed by aldehyde dehydrogenase (NAD+): GA004_10020.
  D-Glucarate <=> 5-Dehydro-4-deoxy-D-glucarate. D-Glucarate <=> 5-Dehydro-4-deoxy-D-glucarate + H2O (R02752, EC 4.2.1.40). Catalysed by glucarate dehydratase: GA004_07650.
  2,5-Dioxopentanoate <=> 2-Oxoglutarate. 2,5-Dioxopentanoate + NADP+ + H2O <=> 2-Oxoglutarate + NADPH + H+ (R00264, EC 1.2.1.26, 1.2.1.3). Catalysed by aldehyde dehydrogenase (NAD+): GA004_10020; 2,5-dioxopentanoate dehydrogenase: GA004_06545.
  5-Dehydro-4-deoxy-D-glucarate <=> 2-Hydroxy-3-oxopropanoate + Pyruvate. 5-Dehydro-4-deoxy-D-glucarate <=> Pyruvate + 2-Hydroxy-3-oxopropanoate (R02754, EC 4.1.2.20). Catalysed by 2-dehydro-3-deoxyglucarate aldolase: GA004_07645.
  2-Hydroxy-3-oxopropanoate + Pyruvate <=> 2-Dehydro-3-deoxy-D-glucarate (R03277, EC 4.1.2.20). Catalysed by 2-dehydro-3-deoxyglucarate aldolase: GA004_07645.
  D-Glucarate <=> 2-Dehydro-3-deoxy-D-glucarate. D-Glucarate <=> 2-Dehydro-3-deoxy-D-glucarate + H2O (R08056, EC 4.2.1.40). Catalysed by glucarate dehydratase: GA004_07650.
  D-Galactaro-1,4-lactone <=> 5-Dehydro-4-deoxy-D-glucarate (R10847, EC 5.5.1.27). Catalysed by D-galactarolactone cycloisomerase: GA004_05350.
  2-Dehydro-3-deoxy-D-xylonate <=> 2,5-Dioxopentanoate. 2-Dehydro-3-deoxy-D-xylonate <=> 2,5-Dioxopentanoate + H2O (R09186, EC 4.2.1.141). Catalysed by 2-dehydro-3-deoxy-D-arabinonate dehydratase: GA004_12580.
  D-Galactarate <=> 5-Dehydro-4-deoxy-D-glucarate. D-Galactarate <=> 5-Dehydro-4-deoxy-D-glucarate + H2O (R05608, EC 4.2.1.42). Catalysed by galactarate dehydratase: garD (GA004_05265).

Name of this pathway: Ascorbate and aldarate metabolism - Candidatus Pelagisphaera phototrophica
KEGG pathway ppht00053
Class: Metabolism > Carbohydrate metabolism

Modules complete in this genome
  UDP-GlcA/GalA biosynthesis, UDP-Glc => UDP-GlcA => UDP-GalA (M00999)
